L-methionine biosynthesis via de novo pathway in Nocardioides cavernaquae

Class: Amino-acid biosynthesis. Proteins placed by automatic annotation (unreviewed entries).

Sub-pathway: L-homoserine from L-aspartate
Step 1 of 3: aspartate kinase (EC 2.7.2.4). Genes: D4739_04370 (A0A3A5H464)
  L-aspartate + ATP = 4-phospho-L-aspartate + ADP [RHEA:23776]
Step 2 of 3: aspartate-semialdehyde dehydrogenase (EC 1.2.1.11). Genes: asd (D4739_04365, A0A3A5H6N8)
  L-aspartate 4-semialdehyde + phosphate + NADP(+) = 4-phospho-L-aspartate + NADPH + H(+) [RHEA:24284]
Step 3 of 3: homoserine dehydrogenase (EC 1.1.1.3). Genes: D4739_12105 (A0A3A5HFR3)
  L-homoserine + NAD(+) = L-aspartate 4-semialdehyde + NADH + H(+) [RHEA:15757]
  L-homoserine + NADP(+) = L-aspartate 4-semialdehyde + NADPH + H(+) [RHEA:15761]

Sub-pathway: L-methionine from L-homocysteine (MetH route)
Step 1 of 1: methionine synthase (EC 2.1.1.13). Genes: D4739_13860 (A0A3A5HA11)
  (6S)-5-methyl-5,6,7,8-tetrahydrofolate + L-homocysteine = (6S)-5,6,7,8-tetrahydrofolate + L-methionine [RHEA:11172]
